Organism: Coffea canephora. Proteins placed by automatic annotation (unreviewed entries).

Sub-pathway: L-histidine from 5-phospho-alpha-D-ribose 1-diphosphate
Step 1 of 9: ATP phosphoribosyltransferase (EC 2.4.2.17). Genes: GSCOC_T00014978001 (A0A068TMM3)
  1-(5-phospho-beta-D-ribosyl)-ATP + diphosphate = 5-phospho-alpha-D-ribose 1-diphosphate + ATP [RHEA:18473]
Step 3 of 9: phosphoribosyl-AMP cyclohydrolase (EC 3.5.4.19). Genes: GSCOC_T00007755001 (A0A068VKJ1)
  1-(5-phospho-beta-D-ribosyl)-5'-AMP + H2O = 1-(5-phospho-beta-D-ribosyl)-5-[(5-phospho-beta-D-ribosylamino)methylideneamino]imidazole-4-carboxamide [RHEA:20049]
Step 3 of 9: phosphoribosyl-AMP cyclohydrolase (EC 3.5.4.19); phosphoribosyl-ATP diphosphatase (EC 3.6.1.31). Genes: GSCOC_T00029792001 (A0A068TVE8)
  1-(5-phospho-beta-D-ribosyl)-5'-AMP + H2O = 1-(5-phospho-beta-D-ribosyl)-5-[(5-phospho-beta-D-ribosylamino)methylideneamino]imidazole-4-carboxamide [RHEA:20049]
  1-(5-phospho-beta-D-ribosyl)-ATP + H2O = 1-(5-phospho-beta-D-ribosyl)-5'-AMP + diphosphate + H(+) [RHEA:22828]
Step 4 of 9: 1-(5-phosphoribosyl)-5-[(5-phosphoribosylamino)methylideneamino]imidazole-4-carboxamide isomerase (EC 5.3.1.16). Genes: GSCOC_T00043146001 (A0A068V6A2)
  1-(5-phospho-beta-D-ribosyl)-5-[(5-phospho-beta-D-ribosylamino)methylideneamino]imidazole-4-carboxamide = 5-[(5-phospho-1-deoxy-D-ribulos-1-ylimino)methylamino]-1-(5-phospho-beta-D-ribosyl)imidazole-4-carboxamide [RHEA:15469]
Step 6 of 9: imidazoleglycerol-phosphate dehydratase (EC 4.2.1.19). Genes: GSCOC_T00026075001 (A0A068TS19)
  D-erythro-1-(imidazol-4-yl)glycerol 3-phosphate = 3-(imidazol-4-yl)-2-oxopropyl phosphate + H2O [RHEA:11040]
Step 8 of 9: histidinol-phosphatase (EC 3.1.3.15). Genes: GSCOC_T00014232001 (A0A068TL19)
  L-histidinol phosphate + H2O = L-histidinol + phosphate [RHEA:14465]
Step 9 of 9: histidinol dehydrogenase (EC 1.1.1.23). Genes: GSCOC_T00018929001 (A0A068V795)
  L-histidinol + 2 NAD(+) + H2O = L-histidine + 2 NADH + 3 H(+) [RHEA:20641]

Pathway: L-histidine biosynthesis (amino-acid biosynthesis) in Coffea canephora.
